Transport reactions in the metabolic network seed_Seed243274_1 of Thermotoga maritima (strain ATCC 43589 / DSM 3109 / JCM 10099 / NBRC 100826 / MSB8)

- RXN0-1683.ce.maizeexp.GLYCEROL_GLYCEROL (rxn05581): glycerol [extracellular region] <=> glycerol [cytoplasm]. Genes: peg.1413
- TRANS-RXNBWI-115525.ce.maizeexp.K+_K+ (rxn05596): H(+) (translocated) [extracellular region] + K(+) [cytoplasm] <=> H(+) (translocated) [cytoplasm] + K(+) [extracellular region]. Genes: peg.1047 or (peg.1078 and peg.1079 and peg.1884)
- ATP phosphohydrolase (Mg2+-importing) (rxn10571): ATP [cytoplasm] + Mg(2+) [extracellular region] + H2O [cytoplasm] => ADP [cytoplasm] + H(+) [cytoplasm] + Mg(2+) [cytoplasm] + phosphate [cytoplasm]. EC 7.2.2.14
- TRANS-RXN-141.ce (rxn05616): Mg(2+) [extracellular region] => Mg(2+) [cytoplasm]. Genes: peg.1151 or peg.555
- ABC-type manganese permease complex (rxn05149): ATP [cytoplasm] + Mn(2+) [extracellular region] + H2O [cytoplasm] => ADP [cytoplasm] + H(+) [cytoplasm] + Mn(2+) [cytoplasm] + phosphate [cytoplasm]. EC 7.2.2.5
- NADH dehydrogenase (ubiquinone-8 & 3.5 protons) (rxn10122): 7 H(+) (translocated) [extracellular region] + 2 ubiquinol-8 [cytoplasm] + 2 NAD(+) [cytoplasm] <=> 7 H(+) (translocated) [cytoplasm] + 2 NADH [cytoplasm] + 2 ubiquinone-8 [cytoplasm] + 2 H(+) [cytoplasm]. Genes: peg.1201 and peg.1202 and peg.1203 and peg.1204 and peg.1205. EC 1.6.5.3
- TRANS-RXN-173.ce (rxn05466): NH4(+) [extracellular region] <=> NH4(+) [cytoplasm]. Genes: peg.396
- nitrate-transporting ATPase (rxn05171): ATP [cytoplasm] + nitrate [extracellular region] + H2O [cytoplasm] => ADP [cytoplasm] + H(+) [cytoplasm] + nitrate [cytoplasm] + phosphate [cytoplasm]. Genes: peg.201. EC 7.3.2.4
- TRANS-RXNAVI-26568.ce (rxn05468): O2 [extracellular region] <=> O2 [cytoplasm]
- phosphate-transporting ATPase (rxn05145): ADP [cytoplasm] + H(+) [cytoplasm] + 2 phosphate [cytoplasm] <=> ATP [cytoplasm] + phosphate [extracellular region] + H2O [cytoplasm]. Genes: peg.1250 and peg.1251 and peg.1252 and peg.1253. EC 7.3.2.1
- Inorganic phosphate transporter (rxn05312): H(+) (translocated) [cytoplasm] + phosphate [cytoplasm] => H(+) (translocated) [extracellular region] + phosphate [extracellular region]. Genes: peg.258
- 3-phenylpropionate transport via proton symport, reversible (rxn10133): H(+) (translocated) [extracellular region] + 3-phenylpropanoate [extracellular region] <=> H(+) (translocated) [cytoplasm] + 3-phenylpropanoate [cytoplasm]. Genes: peg.1022
- putrescine transport via ABC system (rxn05163): putrescine [extracellular region] + ATP [cytoplasm] + H2O [cytoplasm] => ADP [cytoplasm] + putrescine [cytoplasm] + H(+) [cytoplasm] + phosphate [cytoplasm]. Genes: peg.1360 and peg.1361 and peg.1362 and peg.1363. EC 7.6.2.11, 7.6.2.16
- riboflavin transport in via proton symport (rxn05645): H(+) (translocated) [extracellular region] + riboflavin [extracellular region] <=> H(+) (translocated) [cytoplasm] + riboflavin [cytoplasm]. Genes: peg.1438
- D-ribose transport out via ABC system (rxn05644): D-ribose [cytoplasm] + ATP [cytoplasm] + H2O [cytoplasm] => ADP [cytoplasm] + D-ribose [extracellular region] + H(+) [cytoplasm] + phosphate [cytoplasm]. Genes: peg.947 and peg.948 and peg.950 and peg.951
- sulfate transport in via proton symport (rxn05651): H(+) (translocated) [extracellular region] + sulfate [extracellular region] <=> H(+) (translocated) [cytoplasm] + sulfate [cytoplasm]
- spermidine transport via ABC system (rxn05175): spermidine [extracellular region] + ATP [cytoplasm] + H2O [cytoplasm] => ADP [cytoplasm] + spermidine [cytoplasm] + H(+) [cytoplasm] + phosphate [cytoplasm]. Genes: peg.1360 and peg.1361 and peg.1362 and peg.1363. EC 7.6.2.11
- ATP phosphohydrolase (taurine-importing) (rxn05172): ATP [cytoplasm] + taurine [extracellular region] + H2O [cytoplasm] => ADP [cytoplasm] + H(+) [cytoplasm] + taurine [cytoplasm] + phosphate [cytoplasm]. Genes: peg.201. EC 7.6.2.7
- thiamine transport via ABC system (rxn05177): ATP [cytoplasm] + thiamine [extracellular region] + H2O [cytoplasm] => ADP [cytoplasm] + H(+) [cytoplasm] + thiamine [cytoplasm] + phosphate [cytoplasm]. EC 7.6.2.15
- nonpolar-amino-acid-transporting ATPase (rxn05168): L-valine [extracellular region] + ATP [cytoplasm] + H2O [cytoplasm] => ADP [cytoplasm] + L-valine [cytoplasm] + H(+) [cytoplasm] + phosphate [cytoplasm]. Genes: peg.1125 and peg.1126 and peg.1127 and peg.1128 and peg.1129. EC 7.4.2.2
- ZN2t4 (rxn05315): H(+) (translocated) [extracellular region] + Zn(2+) [cytoplasm] + K(+) [extracellular region] <=> H(+) (translocated) [cytoplasm] + Zn(2+) [extracellular region] + K(+) [cytoplasm]. Genes: peg.868 or peg.532
- zinc transport via ABC system (rxn05150): ATP [cytoplasm] + Zn(2+) [extracellular region] + H2O [cytoplasm] => ADP [cytoplasm] + Zn(2+) [cytoplasm] + H(+) [cytoplasm] + phosphate [cytoplasm]. Genes: peg.123 and peg.124 and peg.125. EC 7.2.2.20
- Vitamin ABC transport (rxn05187): ATP [cytoplasm] + Vitamin B12 [extracellular region] + H2O [cytoplasm] => ADP [cytoplasm] + H(+) [cytoplasm] + Vitamin B12 [cytoplasm] + phosphate [cytoplasm]. Genes: peg.80
- L-arabinose transport via ABC system (rxn05173): L-arabinose [extracellular region] + ATP [cytoplasm] + H2O [cytoplasm] => ADP [cytoplasm] + L-arabinose [cytoplasm] + H(+) [cytoplasm] + phosphate [cytoplasm]. Genes: peg.1265 or (peg.1834 and peg.1835) or peg.425
- oligopeptide-transporting ATPase (rxn05543): ATP [cytoplasm] + L-alanyl-L-histidine [extracellular region] + H2O [cytoplasm] => ADP [cytoplasm] + L-alanyl-L-histidine [cytoplasm] + H(+) [cytoplasm] + phosphate [cytoplasm]. Genes: peg.495. EC 3.6.3.23
- Biotin ABC transporter (rxn05223): ATP [cytoplasm] + biotin [extracellular region] + H2O [cytoplasm] => ADP [cytoplasm] + biotin [cytoplasm] + H(+) [cytoplasm] + phosphate [cytoplasm]. Genes: peg.792
- Gly-Cys ABC transporters (rxn12848): ATP [cytoplasm] + Gly-Cys [extracellular region] + H2O [cytoplasm] => ADP [cytoplasm] + H(+) [cytoplasm] + Gly-Cys [cytoplasm] + phosphate [cytoplasm]. Genes: peg.495
- Gly-Try ABC transporters (rxn12851): ATP [cytoplasm] + Gly-Tyr [extracellular region] + H2O [cytoplasm] => ADP [cytoplasm] + H(+) [cytoplasm] + Gly-Tyr [cytoplasm] + phosphate [cytoplasm]. Genes: peg.495
- Gly-Phe ABC transporters (rxn12850): ATP [cytoplasm] + Gly-Phe [extracellular region] + H2O [cytoplasm] => ADP [cytoplasm] + H(+) [cytoplasm] + Gly-Phe [cytoplasm] + phosphate [cytoplasm]. Genes: peg.495
- monosaccharide-transporting ATPase (rxn05160): D-ribose [extracellular region] + ATP [cytoplasm] + H2O [cytoplasm] => ADP [cytoplasm] + D-ribose [cytoplasm] + H(+) [cytoplasm] + phosphate [cytoplasm]. Genes: peg.947 and peg.948 and peg.950 and peg.951. EC 3.6.3.17
- TRANS-RXN4LZ-7041.ce (rxn05667): urea [extracellular region] <=> urea [cytoplasm]
- oligopeptide-transporting ATPase (rxn05537): ATP [cytoplasm] + glycyl-L-aspartate [extracellular region] + H2O [cytoplasm] => ADP [cytoplasm] + glycyl-L-aspartate [cytoplasm] + H(+) [cytoplasm] + phosphate [cytoplasm]. Genes: peg.495. EC 3.6.3.23
- coupling factors (F0, F1 and CF1) (rxn10042): 4 H(+) (translocated) [extracellular region] + ADP [cytoplasm] + H(+) [cytoplasm] + phosphate [cytoplasm] <=> 4 H(+) (translocated) [cytoplasm] + ATP [cytoplasm] + H2O [cytoplasm]. Genes: peg.1593 and peg.1594 and peg.1595 and peg.1596 and peg.1597 and peg.1598 and peg.1599 and peg.1600. EC 7.1.2.2
- oligopeptide-transporting ATPase (rxn05544): ATP [cytoplasm] + L-alanyl-L-leucine [extracellular region] + H2O [cytoplasm] => ADP [cytoplasm] + H(+) [cytoplasm] + L-alanyl-L-leucine [cytoplasm] + phosphate [cytoplasm]. Genes: peg.495. EC 3.6.3.23
- monosaccharide-transporting ATPase (rxn05549): ATP [cytoplasm] + 2-deoxy-D-ribose [extracellular region] + H2O [cytoplasm] => ADP [cytoplasm] + 2-deoxy-D-ribose [cytoplasm] + H(+) [cytoplasm] + phosphate [cytoplasm]. Genes: peg.947 and peg.948 and peg.950 and peg.951. EC 3.6.3.17
- maltohexaose transport via ABC system (rxn10174): alpha-maltohexaose [extracellular region] + ATP [cytoplasm] + H2O [cytoplasm] => ADP [cytoplasm] + alpha-maltohexaose [cytoplasm] + H(+) [cytoplasm] + phosphate [cytoplasm]. Genes: (peg.1191 and peg.1192 and peg.1193) or peg.1265 or (peg.1817 and peg.1904) or peg.1819
- ATP phosphohydrolase (disaccharide-importing) (rxn05608): alpha-maltotriose [extracellular region] + ATP [cytoplasm] + H2O [cytoplasm] => ADP [cytoplasm] + alpha-maltotriose [cytoplasm] + H(+) [cytoplasm] + phosphate [cytoplasm]. Genes: peg.1265 and peg.1819. EC 7.5.2.1
- TRANS-RXNBWI-115572.ce.maizeexp.HYPOXANTHINE_HYPOXANTHINE (rxn05201): H(+) (translocated) [extracellular region] + hypoxanthine [extracellular region] <=> H(+) (translocated) [cytoplasm] + hypoxanthine [cytoplasm]. Genes: peg.588
- arsenite transp or ter via unip or t (rxn05507): arsenite [extracellular region] <=> arsenite [cytoplasm]. Genes: peg.1035 or peg.926
- D-Glucose-ABC transport (rxn05147): D-glucose [extracellular region] + ATP [cytoplasm] + H2O [cytoplasm] => ADP [cytoplasm] + D-glucose [cytoplasm] + H(+) [cytoplasm] + phosphate [cytoplasm]. Genes: peg.1265 or (peg.1834 and peg.1835) or peg.425. EC 3.6.3.17
- ATP phosphohydrolase (glycerol-3-phosphate-importing) (rxn05158): ATP [cytoplasm] + sn-glycerol 3-phosphate [extracellular region] + H2O [cytoplasm] => ADP [cytoplasm] + sn-glycerol 3-phosphate [cytoplasm] + H(+) [cytoplasm] + phosphate [cytoplasm]. Genes: peg.1110 and peg.1111 and peg.1112. EC 3.6.3.20, 7.6.2.j
- nonpolar-amino-acid-transporting ATPase (rxn05179): L-isoleucine [extracellular region] + ATP [cytoplasm] + H2O [cytoplasm] => ADP [cytoplasm] + L-isoleucine [cytoplasm] + H(+) [cytoplasm] + phosphate [cytoplasm]. Genes: peg.1125 and peg.1126 and peg.1127 and peg.1128 and peg.1129. EC 3.6.3.22
- L-lysine transport out via proton antiport reversible (rxn05305): H(+) (translocated) [extracellular region] + L-lysine [cytoplasm] <=> H(+) (translocated) [cytoplasm] + L-lysine [extracellular region]. Genes: peg.345
- Uracil permease (rxn05197): H(+) (translocated) [extracellular region] + Uracil [extracellular region] <=> H(+) (translocated) [cytoplasm] + Uracil [cytoplasm]. Genes: peg.812
- Gly-Leu ABC transporters (rxn12849): glycyl-L-leucine [extracellular region] + ATP [cytoplasm] + H2O [cytoplasm] => ADP [cytoplasm] + glycyl-L-leucine [cytoplasm] + H(+) [cytoplasm] + phosphate [cytoplasm]. Genes: peg.495
- TRANS-RXNAVI-26732.ce.brachyexp.CPD-3609_CPD-3609 (rxn05170): D-maltose [extracellular region] + ATP [cytoplasm] + H2O [cytoplasm] => ADP [cytoplasm] + D-maltose [cytoplasm] + H(+) [cytoplasm] + phosphate [cytoplasm]. Genes: peg.1265 or peg.1819 or (peg.1834 and peg.1835) or peg.425. EC 3.6.3.18, 3.6.3.19
- ATP phosphohydrolase (vitamin B12-importing) (rxn10147): Cbl [extracellular region] + ATP [cytoplasm] + H2O [cytoplasm] => ADP [cytoplasm] + Cbl [cytoplasm] + H(+) [cytoplasm] + phosphate [cytoplasm]. Genes: peg.80. EC 3.6.3.33
- ATP phosphohydrolase (vitamin B12-importing) (rxn05515): Vitamin B12r [extracellular region] + ATP [cytoplasm] + H2O [cytoplasm] => ADP [cytoplasm] + Vitamin B12r [cytoplasm] + H(+) [cytoplasm] + phosphate [cytoplasm]. Genes: peg.80. EC 3.6.3.33
- nonpolar-amino-acid-transporting ATPase (rxn05161): L-leucine [extracellular region] + ATP [cytoplasm] + H2O [cytoplasm] => ADP [cytoplasm] + L-leucine [cytoplasm] + H(+) [cytoplasm] + phosphate [cytoplasm]. Genes: peg.1125 and peg.1126 and peg.1127 and peg.1128 and peg.1129. EC 3.6.3.22
- oligopeptide-transporting ATPase (rxn05533): L-alanyl-L-aspartate [extracellular region] + ATP [cytoplasm] + H2O [cytoplasm] => ADP [cytoplasm] + L-alanyl-L-aspartate [cytoplasm] + H(+) [cytoplasm] + phosphate [cytoplasm]. Genes: peg.495. EC 3.6.3.23
- oligopeptide-transporting ATPase (rxn05535): ATP [cytoplasm] + glycyl-L-methionine [extracellular region] + H2O [cytoplasm] => ADP [cytoplasm] + glycyl-L-methionine [cytoplasm] + H(+) [cytoplasm] + phosphate [cytoplasm]. Genes: peg.495. EC 3.6.3.23
- oligopeptide-transporting ATPase (rxn05540): ATP [cytoplasm] + L-alanyl-L-glutamine [extracellular region] + H2O [cytoplasm] => ADP [cytoplasm] + L-alanyl-L-glutamine [cytoplasm] + H(+) [cytoplasm] + phosphate [cytoplasm]. Genes: peg.495. EC 3.6.3.23
- oligopeptide-transporting ATPase (rxn05542): L-alanylglycine [extracellular region] + ATP [cytoplasm] + H2O [cytoplasm] => ADP [cytoplasm] + L-alanylglycine [cytoplasm] + H(+) [cytoplasm] + phosphate [cytoplasm]. Genes: peg.495. EC 3.6.3.23
- oligopeptide-transporting ATPase (rxn05547): ATP [cytoplasm] + glycyl-L-glutamine [extracellular region] + H2O [cytoplasm] => ADP [cytoplasm] + glycyl-L-glutamine [cytoplasm] + H(+) [cytoplasm] + phosphate [cytoplasm]. Genes: peg.495. EC 3.6.3.23
- Arsenate transporter (rxn05506): arsenate [cytoplasm] => arsenate [extracellular region]. Genes: peg.1035 or peg.926
- calcium transport via ABC system (rxn10447): Ca(2+) [extracellular region] + ATP [cytoplasm] + H2O [cytoplasm] => ADP [cytoplasm] + Ca(2+) [cytoplasm] + H(+) [cytoplasm] + phosphate [cytoplasm]. EC 3.6.3.8
- cadminum transport out via antiport (rxn05517): H(+) (translocated) [extracellular region] + Cd(2+) [cytoplasm] + K(+) [extracellular region] <=> H(+) (translocated) [cytoplasm] + Cd(2+) [extracellular region] + K(+) [cytoplasm]. Genes: peg.868 or peg.532
- oligopeptide-transporting ATPase (rxn05539): L-cysteinylglycine [extracellular region] + ATP [cytoplasm] + H2O [cytoplasm] => ADP [cytoplasm] + L-cysteinylglycine [cytoplasm] + H(+) [cytoplasm] + phosphate [cytoplasm]. Genes: peg.495. EC 3.6.3.23
- TRANS-RXN-139.ce (rxn10473): chloride [extracellular region] <=> chloride [cytoplasm]
- CO2 transporter via diffusion (rxn05467): CO2 [extracellular region] <=> CO2 [cytoplasm]
- TRANS-RXNBWI-115534.ce.maizeexp.CO+2_CO+2 (rxn10474): Co(2+) [extracellular region] => Co(2+) [cytoplasm]. Genes: peg.555
- Copper transport via ABC system (rxn10481): ATP [cytoplasm] + Cu(2+) [extracellular region] + H2O [cytoplasm] => ADP [cytoplasm] + H(+) [cytoplasm] + Cu(2+) [cytoplasm] + phosphate [cytoplasm]. EC 3.6.3.4
- Dipeptide transport via ABC system (gly-glu) (rxn05534): ATP [cytoplasm] + Gly glu L [extracellular region] + H2O [cytoplasm] => ADP [cytoplasm] + H(+) [cytoplasm] + Gly glu L [cytoplasm] + phosphate [cytoplasm]. Genes: peg.495
- Dipeptide transport via ABC system (met-ala) (rxn05536): ATP [cytoplasm] + Met L ala L [extracellular region] + H2O [cytoplasm] => ADP [cytoplasm] + H(+) [cytoplasm] + Met L ala L [cytoplasm] + phosphate [cytoplasm]. Genes: peg.495
- Dipeptide transport via ABC system (gly-pro-L) (rxn05538): ATP [cytoplasm] + Gly pro L [extracellular region] + H2O [cytoplasm] => ADP [cytoplasm] + H(+) [cytoplasm] + Gly pro L [cytoplasm] + phosphate [cytoplasm]. Genes: peg.495
- Dipeptide transport via ABC system (ala-glu) (rxn05541): ATP [cytoplasm] + Ala L glu L [extracellular region] + H2O [cytoplasm] => ADP [cytoplasm] + H(+) [cytoplasm] + Ala L glu L [cytoplasm] + phosphate [cytoplasm]. Genes: peg.495
- Dipeptide transport via ABC system (ala-thr) (rxn05545): ATP [cytoplasm] + Ala L Thr L [extracellular region] + H2O [cytoplasm] => ADP [cytoplasm] + H(+) [cytoplasm] + Ala L Thr L [cytoplasm] + phosphate [cytoplasm]. Genes: peg.495
- Dipeptide transport via ABC system (gly-asn) (rxn05546): ATP [cytoplasm] + Gly asn L [extracellular region] + H2O [cytoplasm] => ADP [cytoplasm] + H(+) [cytoplasm] + Gly asn L [cytoplasm] + phosphate [cytoplasm]. Genes: peg.495
- TRANS-RXNBWI-115401.ce.maizeexp.OH_OH (rxn05319): H2O [cytoplasm] => H2O [extracellular region]
- iron (II) transport via ABC system (rxn05555): ATP [cytoplasm] + Fe(2+) [extracellular region] + H2O [cytoplasm] => ADP [cytoplasm] + Fe(2+) [cytoplasm] + H(+) [cytoplasm] + phosphate [cytoplasm]. Genes: peg.51
- ATP phosphohydrolase (ferric-ion-transporting) (rxn05195): ATP [cytoplasm] + Fe(3+) [extracellular region] + H2O [cytoplasm] => ADP [cytoplasm] + Fe(3+) [cytoplasm] + H(+) [cytoplasm] + phosphate [cytoplasm]. EC 7.2.2.7
